Pathway: Bacterial secretion system - Pseudomonas abietaniphila
KEGG pathway pabn03070
Organism: Pseudomonas abietaniphila (Prokaryotes > Bacteria > other Gammaproteobacteria > Pseudomonas)
Genes are placed on KEGG's reference pathway by orthology. The organism may not use every step.
Only part of this genome's gene assignments is listed here.
Class: Environmental Information Processing > Membrane transport

[Genes]
- gspD (ABDX87_03055): general secretion pathway protein D [K02453]
- gspF (ABDX87_03010): general secretion pathway protein F [K02455]
- secE (ABDX87_11290): preprotein translocase subunit SecE [K03073]
- secF (ABDX87_19030): preprotein translocase subunit SecF [K03074]
- secG (ABDX87_17780): preprotein translocase subunit SecG [K03075]
- secY (ABDX87_11125): preprotein translocase subunit SecY [K03076]
- yajC (ABDX87_19020): preprotein translocase subunit YajC [K03210]
